A KEGG organism pathway
Organism: Labilithrix luteola (Prokaryotes > Bacteria > Myxococcota > Labilithrix)
Genes are placed on KEGG's reference pathway by orthology. The organism may not use every step.
Only part of this genome's gene assignments is listed here.

Reaction sequence 1 (genes listed for only part of it)
1) GTP => Formamidopyrimidine nucleoside triphosphate. GTP + H2O <=> Formamidopyrimidine nucleoside triphosphate (R00428, EC 3.5.4.16). Catalysed by GTP cyclohydrolase IA: AKJ09_04257.
2) Formamidopyrimidine nucleoside triphosphate => 2,5-Diaminopyrimidine nucleoside triphosphate. Formamidopyrimidine nucleoside triphosphate + H2O <=> 2,5-Diaminopyrimidine nucleoside triphosphate + Formate (R05046, EC 3.5.4.16). Catalysed by GTP cyclohydrolase IA: AKJ09_04257.
3) 2,5-Diaminopyrimidine nucleoside triphosphate <=> 2,5-Diamino-6-(5'-triphosphoryl-3',4'-trihydroxy-2'-oxopentyl)-amino-4-oxopyrimidine (R05048, EC 3.5.4.16). Catalysed by GTP cyclohydrolase IA: AKJ09_04257.
4) 2,5-Diamino-6-(5'-triphosphoryl-3',4'-trihydroxy-2'-oxopentyl)-amino-4-oxopyrimidine => 7,8-Dihydroneopterin 3'-triphosphate. 7,8-Dihydroneopterin 3'-triphosphate + H2O <=> 2,5-Diamino-6-(5'-triphosphoryl-3',4'-trihydroxy-2'-oxopentyl)-amino-4-oxopyrimidine (R04639, EC 3.5.4.16). Catalysed by GTP cyclohydrolase IA: AKJ09_04257.
5) 7,8-Dihydroneopterin 3'-triphosphate => Dihydroneopterin phosphate. Reaction R04638.
6) Dihydroneopterin phosphate => 7,8-Dihydroneopterin. Reaction R04621.
* Alternative to steps 5-6: 7,8-Dihydroneopterin 3'-triphosphate => 7,8-Dihydroneopterin. 7,8-Dihydroneopterin 3'-triphosphate + 3 H2O <=> 7,8-Dihydroneopterin + 3 Orthophosphate (R04620, EC 3.1.3.1). Catalysed by alkaline phosphatase: AKJ09_03217, AKJ09_03218; alkaline phosphatase D: AKJ09_04637, AKJ09_09812.
7) 7,8-Dihydroneopterin => 6-(Hydroxymethyl)-7,8-dihydropterin. 7,8-Dihydroneopterin <=> Glycolaldehyde + 6-(Hydroxymethyl)-7,8-dihydropterin (R03504, EC 4.1.2.25). Catalysed by 7,8-dihydroneopterin aldolase/epimerase/oxygenase: AKJ09_11346.
8) 6-(Hydroxymethyl)-7,8-dihydropterin => 6-Hydroxymethyl-7,8-dihydropterin diphosphate. ATP + 6-(Hydroxymethyl)-7,8-dihydropterin <=> AMP + 6-Hydroxymethyl-7,8-dihydropterin diphosphate (R03503, EC 2.7.6.3). Catalysed by 2-amino-4-hydroxy-6-hydroxymethyldihydropteridine diphosphokinase: AKJ09_00692.
9) From the product of step 7: 6-(Hydroxymethyl)-7,8-dihydropterin => Dihydropteroate. 6-(Hydroxymethyl)-7,8-dihydropterin + 4-Aminobenzoate <=> Dihydropteroate + H2O (R03066, EC 2.5.1.15). Catalysed by dihydropteroate synthase: AKJ09_04760.
10) From the product of step 8: 6-Hydroxymethyl-7,8-dihydropterin diphosphate => Dihydropteroate. 6-Hydroxymethyl-7,8-dihydropterin diphosphate + 4-Aminobenzoate <=> Diphosphate + Dihydropteroate (R03067, EC 2.5.1.15). Catalysed by dihydropteroate synthase: AKJ09_04760.
11) Dihydropteroate => Dihydrofolate. ATP + Dihydropteroate + L-Glutamate <=> ADP + Orthophosphate + Dihydrofolate (R02237, EC 6.3.2.12, 6.3.2.17). Catalysed by dihydrofolate synthase / folylpolyglutamate synthase: AKJ09_07793.
12) Dihydrofolate <=> Tetrahydrofolate. Tetrahydrofolate + NAD+ <=> Dihydrofolate + NADH + H+ (R00936, EC 1.5.1.3). Catalysed by dihydrofolate reductase: AKJ09_01289. Alternatively: Tetrahydrofolate + NADP+ <=> Dihydrofolate + NADPH + H+ (R00939, EC 1.5.1.3). Catalysed by dihydrofolate reductase: AKJ09_01289.

Reaction sequence 2
1) GTP => (8S)-3',8-Cyclo-7,8-dihydroguanosine 5'-triphosphate. GTP + S-Adenosyl-L-methionine + Reduced acceptor <=> (8S)-3',8-Cyclo-7,8-dihydroguanosine 5'-triphosphate + 5'-Deoxyadenosine + L-Methionine + Acceptor (R09394, EC 4.1.99.22). Catalysed by GTP 3',8-cyclase: AKJ09_09904.
2) (8S)-3',8-Cyclo-7,8-dihydroguanosine 5'-triphosphate => Precursor Z. (8S)-3',8-Cyclo-7,8-dihydroguanosine 5'-triphosphate + H2O <=> Precursor Z + Diphosphate (R11372, EC 4.6.1.17). Catalysed by cyclic pyranopterin monophosphate synthase: AKJ09_09892.
3) Precursor Z => Molybdopterin. Precursor Z + 2 Thiocarboxy-[sulfur-carrier protein] <=> Molybdopterin + 2 Sulfur-carrier protein (R09395, EC 2.8.1.12). Catalysed by molybdopterin synthase catalytic subunit: AKJ09_09893.
4) Molybdopterin => Adenylated molybdopterin. ATP + Molybdopterin <=> Diphosphate + Adenylated molybdopterin (R09726, EC 2.7.7.75). Catalysed by molybdopterin adenylyltransferase: AKJ09_09902.
5) Adenylated molybdopterin => Molybdoenzyme molybdenum cofactor. Adenylated molybdopterin + Molybdate <=> Molybdoenzyme molybdenum cofactor + AMP + H2O (R09735, EC 2.10.1.1). Catalysed by molybdopterin molybdotransferase: AKJ09_09888.

Reaction sequence 3 (genes listed for only part of it)
1) GTP => Formamidopyrimidine nucleoside triphosphate. Reaction R00428 (AKJ09_04257), as in step 1 of reaction sequence 1.
2) Formamidopyrimidine nucleoside triphosphate => 2,5-Diaminopyrimidine nucleoside triphosphate. Reaction R05046 (AKJ09_04257), as in step 2 of reaction sequence 1.
3) 2,5-Diaminopyrimidine nucleoside triphosphate => 2,5-Diamino-6-(5'-triphosphoryl-3',4'-trihydroxy-2'-oxopentyl)-amino-4-oxopyrimidine. Reaction R05048 (AKJ09_04257), as in step 3 of reaction sequence 1.
4) 2,5-Diamino-6-(5'-triphosphoryl-3',4'-trihydroxy-2'-oxopentyl)-amino-4-oxopyrimidine => 7,8-Dihydroneopterin 3'-triphosphate. Reaction R04639 (AKJ09_04257), as in step 4 of reaction sequence 1.
5) 7,8-Dihydroneopterin 3'-triphosphate => 6-Carboxy-5,6,7,8-tetrahydropterin. 7,8-Dihydroneopterin 3'-triphosphate + H2O <=> 6-Carboxy-5,6,7,8-tetrahydropterin + Acetaldehyde + Triphosphate (R09959, EC 4.1.2.50). Catalysed by 6-pyruvoyltetrahydropterin/6-carboxytetrahydropterin synthase: AKJ09_02760, AKJ09_03724.
6) 6-Carboxy-5,6,7,8-tetrahydropterin => 7-Carboxy-7-carbaguanine. 6-Carboxy-5,6,7,8-tetrahydropterin <=> 7-Carboxy-7-carbaguanine + Ammonia (R10002, EC 4.3.99.3). Catalysed by 7-carboxy-7-deazaguanine synthase: AKJ09_03941.
7) 7-Carboxy-7-carbaguanine => 7-Cyano-7-carbaguanine. Reaction R09978.
8) 7-Cyano-7-carbaguanine => 7-Aminomethyl-7-carbaguanine. Reaction R07605.

Further reactions
* GTP => 2,5-Diamino-6-(5-phospho-D-ribosylamino)pyrimidin-4(3H)-one. GTP + 4 H2O <=> Formate + 2,5-Diamino-6-(5-phospho-D-ribosylamino)pyrimidin-4(3H)-one + 2 Orthophosphate (R00425, EC 3.5.4.25). Catalysed by GTP cyclohydrolase II: AKJ09_04743; 3,4-dihydroxy 2-butanone 4-phosphate synthase / GTP cyclohydrolase II: AKJ09_06690.
* 7,8-Dihydroneopterin 3'-triphosphate => 6-Pyruvoyltetrahydropterin. 7,8-Dihydroneopterin 3'-triphosphate <=> 6-Pyruvoyltetrahydropterin + Triphosphate (R04286, EC 4.2.3.12). Catalysed by 6-pyruvoyltetrahydropterin/6-carboxytetrahydropterin synthase: AKJ09_02760, AKJ09_03724.
* 7,8-Dihydroneopterin => 7,8-Dihydroxanthopterin. 7,8-Dihydroneopterin + Oxygen <=> 7,8-Dihydroxanthopterin + Formate + Glycolaldehyde (R11037, EC 1.13.11.81). Catalysed by 7,8-dihydroneopterin aldolase/epimerase/oxygenase: AKJ09_11346.
* 7,8-Dihydroneopterin <=> 7,8-Dihydromonapterin (R11073, EC 5.1.99.8). Catalysed by 7,8-dihydroneopterin aldolase/epimerase/oxygenase: AKJ09_11346.
* 4-(beta-D-Ribofuranosyl)aniline 5'-phosphate + 6-Hydroxymethyl-7,8-dihydropterin diphosphate => N-[(7,8-Dihydropterin-6-yl)methyl]-4-(beta-D-ribofuranosyl)aniline 5'-phosphate. 6-Hydroxymethyl-7,8-dihydropterin diphosphate + 4-(beta-D-Ribofuranosyl)aniline 5'-phosphate <=> N-[(7,8-Dihydropterin-6-yl)methyl]-4-(beta-D-ribofuranosyl)aniline 5'-phosphate + Diphosphate (R10339, EC 2.5.1.105). Catalysed by 7,8-dihydropterin-6-yl-methyl-4-(beta-D-ribofuranosyl)aminobenzene 5'-phosphate synthase: AKJ09_11012.
* Dihydrofolate <=> Folate. Dihydrofolate + NAD+ <=> Folate + NADH + H+ (R02235, EC 1.5.1.3). Catalysed by dihydrofolate reductase: AKJ09_01289.
* Folate => Tetrahydrofolate. Tetrahydrofolate + 2 NAD+ <=> Folate + 2 NADH + 2 H+ (R00937, EC 1.5.1.3). Catalysed by dihydrofolate reductase: AKJ09_01289.
* Tetrahydrofolate <=> THF-L-glutamate. ATP + Tetrahydrofolate + L-Glutamate <=> ADP + Orthophosphate + THF-L-glutamate (R00942, EC 6.3.2.17). Catalysed by dihydrofolate synthase / folylpolyglutamate synthase: AKJ09_07793.
* Folate => Tetrahydrofolate. Tetrahydrofolate + 2 NADP+ <=> Folate + 2 NADPH + 2 H+ (R00940, EC 1.5.1.3). Catalysed by dihydrofolate reductase: AKJ09_01289.
* Dihydrofolate <=> Folate. Dihydrofolate + NADP+ <=> Folate + NADPH + H+ (R02236, EC 1.5.1.3). Catalysed by dihydrofolate reductase: AKJ09_01289.
* 6-Pyruvoyltetrahydropterin => 6-Lactoyl-5,6,7,8-tetrahydropterin. 6-Lactoyl-5,6,7,8-tetrahydropterin + NADP+ <=> 6-Pyruvoyltetrahydropterin + NADPH + H+ (R04285, EC 1.1.1.184). Catalysed by carbonyl reductase 1: AKJ09_08245.
* Tetrahydrobiopterin => 4a-Hydroxytetrahydrobiopterin. L-Phenylalanine + Tetrahydrobiopterin + Oxygen <=> L-Tyrosine + 4a-Hydroxytetrahydrobiopterin (R07211, EC 1.14.16.1). Catalysed by phenylalanine-4-hydroxylase: AKJ09_02496.
* 4a-Hydroxytetrahydrobiopterin => Dihydrobiopterin. 4a-Hydroxytetrahydrobiopterin <=> Dihydrobiopterin + H2O (R04734, EC 4.2.1.96). Catalysed by 4a-hydroxytetrahydrobiopterin dehydratase: AKJ09_04303.
* 7,8-Dihydrobiopterin => Tetrahydrobiopterin. Tetrahydrobiopterin + NADP+ <=> 7,8-Dihydrobiopterin + NADPH + H+ (R11765, EC 1.5.1.3, 1.5.1.33). Catalysed by dihydrofolate reductase: AKJ09_01289; pteridine reductase: AKJ09_09769.
* Sepiapterin => 7,8-Dihydrobiopterin. 7,8-Dihydrobiopterin + NADP+ <=> Sepiapterin + NADPH + H+ (R02975, EC 1.1.1.184). Catalysed by carbonyl reductase 1: AKJ09_08245.
* Molybdoenzyme molybdenum cofactor => Guanylyl molybdenum cofactor. Molybdoenzyme molybdenum cofactor + GTP <=> Guanylyl molybdenum cofactor + Diphosphate (R11581, EC 2.7.7.77). Catalysed by molybdenum cofactor guanylyltransferase: AKJ09_04286.
* Molybdoenzyme molybdenum cofactor => Cytidylyl molybdenum cofactor. Molybdoenzyme molybdenum cofactor + CTP <=> Cytidylyl molybdenum cofactor + Diphosphate (R11582, EC 2.7.7.76). Catalysed by molybdenum cofactor cytidylyltransferase: AKJ09_06089.
* Chorismate => 4-Amino-4-deoxychorismate. Chorismate + L-Glutamine <=> 4-Amino-4-deoxychorismate + L-Glutamate (R01716, EC 2.6.1.85). Catalysed by para-aminobenzoate synthetase component I: AKJ09_10078.
* Biopterin => Tetrahydrobiopterin. Tetrahydrobiopterin + 2 NADP+ <=> Biopterin + 2 NADPH + 2 H+ (R01812, EC 1.5.1.33). Catalysed by pteridine reductase: AKJ09_09769.
* Biopterin => 7,8-Dihydrobiopterin. 7,8-Dihydrobiopterin + NADP+ <=> Biopterin + NADPH + H+ (R12644, EC 1.5.1.33). Catalysed by pteridine reductase: AKJ09_09769.
* THF-polyglutamate <=> THF-polyglutamate. ATP + THF-polyglutamate(n) + L-Glutamate <=> ADP + Orthophosphate + THF-polyglutamate(n+1) (R04241, EC 6.3.2.17). Catalysed by dihydrofolate synthase / folylpolyglutamate synthase: AKJ09_07793.

This pathway is Folate biosynthesis - Labilithrix luteola.
KEGG pathway llu00790
Class: Metabolism > Metabolism of cofactors and vitamins

Modules complete in this genome
* Tetrahydrofolate biosynthesis, GTP => THF (M00126)
* Molybdenum cofactor biosynthesis, GTP => molybdenum cofactor (M00880)
